L-asparagine biosynthesis in Maribellus luteus

Class: Amino-acid biosynthesis. Proteins placed by automatic annotation (unreviewed entries).

Sub-pathway: L-asparagine from L-aspartate (ammonia route)
Step 1 of 1: aspartate--ammonia ligase (EC 6.3.1.1). Genes: asnA (D1614_02425, A0A399T310)
  L-aspartate + NH4(+) + ATP = L-asparagine + AMP + diphosphate + H(+) [RHEA:11372]
